Organism: Actinidia chinensis
Source: MapMan bin assignment (PLAZA 5.0)

Genes assigned to this bin (3):
- Actinidia00358
- Actinidia05940
- Actinidia16125

MapMan bin: Protein homeostasis > protein quality control > ribosome-associated chaperone activities > co-chaperone (Jjj1)
Identifier: 19.1.2.2
Parent bin: Protein homeostasis > protein quality control > ribosome-associated chaperone activities
